One subsystem of EMBL GEMs Acidihalobacter prosperus DSM 5130, a genome-scale metabolic model of Acidihalobacter prosperus DSM 5130: 21 reactions and 21 genes.
The model file names no subsystems; reactions are grouped by the subsystem or pathway that their identifiers have in BiGG, VMH, KEGG or MetaCyc, so a group may be only a fragment of its pathway.

- L-Aspartate + GTP + IMP -> N6-(1,2-Dicarboxyethyl)-AMP + GDP + 2 H+ + Phosphate in the cytosol. Adenylosuccinate synthase (EC 6.3.4.4), encoded by WP_038091312.1.
- N6-(1,2-Dicarboxyethyl)-AMP <-> AMP + Fumarate in the cytosol. Adenylsuccinate lyase (EC 4.3.2.2), encoded by WP_065089154.1.
- (S)-2-[5-Amino-1-(5-phospho-D-ribosyl)imidazole-4-carboxamido]succinate <-> 5-Amino-1-(5-Phospho-D-ribosyl)imidazole-4-carboxamide + Fumarate in the cytosol. Adenylosuccinate lyase (EC 4.3.2.2), encoded by WP_065089154.1.
- 10-Formyltetrahydrofolate + 5-Amino-1-(5-Phospho-D-ribosyl)imidazole-4-carboxamide <-> 5-Formamido-1-(5-phospho-D-ribosyl)imidazole-4-carboxamide + 5,6,7,8-Tetrahydrofolate in the cytosol. Phosphoribosylaminoimidazolecarboxamide formyltransferase (EC 2.1.2.3), encoded by WP_038092432.1.
- H2O + IMP <-> 5-Formamido-1-(5-phospho-D-ribosyl)imidazole-4-carboxamide in the cytosol. IMP cyclohydrolase (EC 3.5.4.10), encoded by WP_038092432.1.
- 10-Formyltetrahydrofolate + N1-(5-Phospho-D-ribosyl)glycinamide <-> N2-Formyl-N1-(5-phospho-D-ribosyl)glycinamide + H+ + 5,6,7,8-Tetrahydrofolate in the cytosol. Phosphoribosylglycinamide formyltransferase (EC 2.1.2.2), encoded by WP_038089473.1.
- ATP + N2-Formyl-N1-(5-phospho-D-ribosyl)glycinamide + L-Glutamine + H2O -> ADP + 2-(Formamido)-N1-(5-phospho-D-ribosyl)acetamidine + L-Glutamate + H+ + Phosphate in the cytosol. Phosphoribosylformylglycinamidine synthase (EC 6.3.5.3), encoded by WP_065089217.1.
- ATP + 2-(Formamido)-N1-(5-phospho-D-ribosyl)acetamidine -> ADP + 5-amino-1-(5-phospho-D-ribosyl)imidazole + 2 H+ + Phosphate in the cytosol. Phosphoribosylaminoimidazole synthase (EC 6.3.3.1), encoded by WP_065089302.1.
- L-Aspartate + Carbamoyl phosphate -> N-Carbamoyl-L-aspartate + H+ + Phosphate in the cytosol. Aspartate carbamoyltransferase (EC 2.1.3.2), encoded by WP_038089916.1.
- (S)-Dihydroorotate + H2O <-> N-Carbamoyl-L-aspartate + H+ in the cytosol. Dihydroorotase (EC 3.5.2.3), encoded by WP_038087433.1 or WP_038089919.1.
- ATP + L-Glutamine + H2O + UTP -> ADP + CTP + L-Glutamate + 2 H+ + Phosphate in the cytosol. CTP synthase (glutamine) (EC 6.3.4.2), encoded by WP_038091965.1.
- (S)-Dihydroorotate + Menaquinone 8 -> Menaquinol 8 + Orotate in the cytosol. Dihydroorotic acid (menaquinone-8), encoded by WP_038088095.1 and WP_065089688.1.
- Orotidine 5'-phosphate + Diphosphate <-> Orotate + 5-Phospho-alpha-D-ribose 1-diphosphate in the cytosol. Orotate phosphoribosyltransferase (EC 2.4.2.10), encoded by WP_065089719.1.
- L-Glutamine + H2O + 5-Phospho-alpha-D-ribose 1-diphosphate -> L-Glutamate + Diphosphate + 5-Phospho-beta-D-ribosylamine in the cytosol. Glutamine phosphoribosyldiphosphate amidotransferase (EC 2.4.2.14), encoded by WP_038091490.1.
- ATP + Glycine + 5-Phospho-beta-D-ribosylamine <-> ADP + N1-(5-Phospho-D-ribosyl)glycinamide + H+ + Phosphate in the cytosol. Phosphoribosylglycinamide synthase (EC 6.3.4.13), encoded by WP_038092437.1.
- ATP + Formate + N1-(5-Phospho-D-ribosyl)glycinamide -> ADP + N2-Formyl-N1-(5-phospho-D-ribosyl)glycinamide + H+ + Phosphate in the cytosol. GAR transformylase-T (EC 2.1.2.-), encoded by WP_038089654.1.
- H2O + IMP + NAD+ -> H+ + NADH + Xanthosine 5'-phosphate in the cytosol. IMP dehydrogenase (EC 1.1.1.205), encoded by WP_038091354.1 or WP_065089203.1.
- ATP + L-Glutamine + H2O + Xanthosine 5'-phosphate -> AMP + L-Glutamate + GMP + 2 H+ + Diphosphate in the cytosol. GMP synthase (EC 6.3.5.2), encoded by WP_038086631.1.
- DATP + GMP <-> DADP + GDP in the cytosol. Guanylate kinase  GMPdATP (EC 2.7.4.8), no gene assigned.
- H+ + Orotidine 5'-phosphate -> CO2 + UMP in the cytosol. Orotidine-5'-phosphate decarboxylase (EC 4.1.1.23), encoded by WP_065089083.1.
- 5-amino-1-(5-phospho-D-ribosyl)imidazole-4-carboxylate + L-Aspartate + ATP -> (S)-2-[5-Amino-1-(5-phospho-D-ribosyl)imidazole-4-carboxamido]succinate + ADP + H+ + Phosphate in the cytosol. Phosphoribosylaminoimidazolesuccinocarboxamide synthase (EC 6.3.2.6), encoded by WP_038093499.1.

Subsystem: Purine and Pyrimidine Biosynthesis